Organism: Ostreococcus lucimarinus
Source: MapMan bin assignment (Mercator4 X4, Ensembl Plants 39)

Genes assigned to this bin (1):
- Cut1 (Separase, putative)

MapMan bin: Cell cycle > mitosis and meiosis > sister chromatid separation > cohesin dissociation > ESP1 separase
Identifier: 13.3.5.4.3
Parent bin: Cell cycle > mitosis and meiosis > sister chromatid separation > cohesin dissociation
